Organism: Rattus norvegicus (translated from human by orthology)

Regulation collected from pathway and interaction resources:
1. A0A0G2JSI8 regulates transcription of [this gene product] [HTRIdb; PMID 20610535]
2. Foxp3 regulates transcription of [this gene product] [HTRIdb; PMID 20554955]

Target: Pcyox1
Identifier: Q99ML5
Protein name: Prenylcysteine oxidase 1